Siroheme biosynthesis in Streptomyces monashensis

Class: Porphyrin-containing compound metabolism. Proteins placed by automatic annotation (unreviewed entries).

Sub-pathway: sirohydrochlorin from precorrin-2
Step 1 of 1: precorrin-2 dehydrogenase (EC 1.3.1.76). Genes: BIV23_00595 (A0A1S2QQT5)
  precorrin-2 + NAD(+) = sirohydrochlorin + NADH + 2 H(+) [RHEA:15613]
